Chromatin organisation > DNA methylation > RNA-independent DNA methylation > ASI1-AIPP1-EDM2 chromatin silencing regulator complex
Oryza sativa ssp. japonica, MapMan bin assignment (PLAZA 5.0)

Identifier: 12.5.2.5
Parent bin: Chromatin organisation > DNA methylation > RNA-independent DNA methylation
Child terms with annotated genes: Chromatin organisation > DNA methylation > RNA-independent DNA methylation > ASI1-AIPP1-EDM2 chromatin silencing regulator complex > component ASI1/IBM2 (1); Chromatin organisation > DNA methylation > RNA-independent DNA methylation > ASI1-AIPP1-EDM2 chromatin silencing regulator complex > component AIPP1/EDM3 (4); Chromatin organisation > DNA methylation > RNA-independent DNA methylation > ASI1-AIPP1-EDM2 chromatin silencing regulator complex > component EDM2 (1)

Chromatin organisation > DNA methylation > RNA-independent DNA methylation > ASI1-AIPP1-EDM2 chromatin silencing regulator complex > component ASI1/IBM2 (1):
LOC4327732

Chromatin organisation > DNA methylation > RNA-independent DNA methylation > ASI1-AIPP1-EDM2 chromatin silencing regulator complex > component AIPP1/EDM3 (4):
- LOC4330267 (ASI1-immunoprecipitated protein 1)
- LOC4337492 (ASI1-immunoprecipitated protein 1)
- LOC4342857 (uncharacterized LOC4342857)
- LOC4346396 (ASI1-immunoprecipitated protein 1)

Chromatin organisation > DNA methylation > RNA-independent DNA methylation > ASI1-AIPP1-EDM2 chromatin silencing regulator complex > component EDM2 (1):
- LOC4345959 (protein ENHANCED DOWNY MILDEW 2)
